2-oxosuberate biosynthesis in Methanolobus halotolerans

Class: Organic acid metabolism. Proteins placed by automatic annotation (unreviewed entries).

Member: methanogen homoaconitase (EC 4.2.1.114). Genes: hacB (CUN85_10270, A0A4E0PVD6)
  (2R)-homocitrate = (2R,3S)-homoisocitrate [RHEA:32303]
